Organism: Brassica rapa
Source: MapMan bin assignment (PLAZA 5.0)

Genes assigned to this bin (3):
- BraA07t30669Z
- BraA07t31394Z
- BraSC37t46127Z

MapMan bin: Phytohormone action > signalling peptides > NCRP (non-cysteine-rich-peptide) category > CEP-peptide activity > CEP-peptide receptor (CEPR)
Identifier: 11.10.1.3.2
Parent bin: Phytohormone action > signalling peptides > NCRP (non-cysteine-rich-peptide) category > CEP-peptide activity
